Glycine biosynthesis in Sphingomonas naasensis

Class: Amino-acid biosynthesis. Proteins placed by automatic annotation (unreviewed entries).

Sub-pathway: glycine from L-serine
Step 1 of 1: glycine hydroxymethyltransferase (EC 2.1.2.1). Genes: glyA (E5A74_10985, A0A4S1WML3)
  (6R)-5,10-methylene-5,6,7,8-tetrahydrofolate + glycine + H2O = (6S)-5,6,7,8-tetrahydrofolate + L-serine [RHEA:15481]
